Organism: Nonomuraea endophytica. Proteins placed by automatic annotation (unreviewed entries).

Sub-pathway: prephenate from chorismate
Step 1 of 1: chorismate mutase (EC 5.4.99.5). Genes: HNR40_004627 (A0A7W8A3X1)
  chorismate = prephenate [RHEA:13897]

Pathway: prephenate biosynthesis (metabolic intermediate biosynthesis) in Nonomuraea endophytica.
